Pathway: Chloroalkane and chloroalkene degradation - Tsukamurella paurometabola
KEGG pathway tpr00625
Organism: Tsukamurella paurometabola (Prokaryotes > Bacteria > Actinomycetota > Tsukamurella)
Derived from the reference map by orthology, which does not show that the pathway is active here.
Class: Metabolism > Xenobiotics biodegradation and metabolism

## Reactions
1,2-Dichloroethane => 2-Chloroethanol. 1,2-Dichloroethane + H2O <=> 2-Chloroethanol + Hydrochloric acid (R05284, EC 3.8.1.5). Catalysed by haloalkane dehalogenase: Tpau_2475.
trans-1,3-Dichloropropene => trans-3-Chloro-2-propene-1-ol. trans-1,3-Dichloropropene + H2O <=> trans-3-Chloro-2-propene-1-ol + Hydrochloric acid (R05367, EC 3.8.1.5). Catalysed by haloalkane dehalogenase: Tpau_2475.
trans-3-Chloro-2-propene-1-ol => trans-3-Chloroallyl aldehyde. trans-3-Chloro-2-propene-1-ol + NAD+ <=> trans-3-Chloroallyl aldehyde + NADH + H+ (R05233, EC 1.1.1.1). Catalysed by S-(hydroxymethyl)glutathione dehydrogenase / alcohol dehydrogenase: Tpau_2883.
cis-1,3-Dichloropropene => cis-3-Chloro-2-propene-1-ol. cis-1,3-Dichloropropene + H2O <=> cis-3-Chloro-2-propene-1-ol + Hydrochloric acid (R05368, EC 3.8.1.5). Catalysed by haloalkane dehalogenase: Tpau_2475.
cis-3-Chloro-2-propene-1-ol => cis-3-Chloroallyl aldehyde. cis-3-Chloro-2-propene-1-ol + NAD+ <=> cis-3-Chloroallyl aldehyde + NADH + H+ (R05234, EC 1.1.1.1). Catalysed by S-(hydroxymethyl)glutathione dehydrogenase / alcohol dehydrogenase: Tpau_2883.
